Folate biosynthesis - Apis dorsata (giant honeybee)
KEGG pathway adr00790
Organism: Apis dorsata (giant honeybee) (Eukaryotes > Animals > Insects > Hymenoptera)
The steps and any description are KEGG's general ones. This genome's genes are matched to them by orthology.
Only part of this genome's gene assignments is listed here.
Class: Metabolism > Metabolism of cofactors and vitamins

Molybdenum cofactor biosynthesis, GTP => molybdenum cofactor (module M00880, complete in this genome):
1. GTP => (8S)-3',8-Cyclo-7,8-dihydroguanosine 5'-triphosphate. GTP + S-Adenosyl-L-methionine + Reduced acceptor <=> (8S)-3',8-Cyclo-7,8-dihydroguanosine 5'-triphosphate + 5'-Deoxyadenosine + L-Methionine + Acceptor (R09394, EC 4.1.99.22). Catalysed by GTP 3',8-cyclase / cyclic pyranopterin monophosphate synthase: Mocs1 (102674046).
2. (8S)-3',8-Cyclo-7,8-dihydroguanosine 5'-triphosphate => Precursor Z. (8S)-3',8-Cyclo-7,8-dihydroguanosine 5'-triphosphate + H2O <=> Precursor Z + Diphosphate (R11372, EC 4.6.1.17). Catalysed by GTP 3',8-cyclase / cyclic pyranopterin monophosphate synthase: Mocs1.
3. Precursor Z => Molybdopterin. Precursor Z + 2 Thiocarboxy-[sulfur-carrier protein] <=> Molybdopterin + 2 Sulfur-carrier protein (R09395, EC 2.8.1.12). Catalysed by molybdopterin synthase catalytic subunit: Mocs2B (102679160).
4. Molybdopterin => Adenylated molybdopterin. ATP + Molybdopterin <=> Diphosphate + Adenylated molybdopterin (R09726, EC 2.7.7.75). Catalysed by gephyrin: cin (102681703).
5. Adenylated molybdopterin => Molybdoenzyme molybdenum cofactor. Adenylated molybdopterin + Molybdate <=> Molybdoenzyme molybdenum cofactor + AMP + H2O (R09735, EC 2.10.1.1). Catalysed by gephyrin: cin.

Further reactions:
* 7,8-Dihydroneopterin 3'-triphosphate => 7,8-Dihydroneopterin. 7,8-Dihydroneopterin 3'-triphosphate + 3 H2O <=> 7,8-Dihydroneopterin + 3 Orthophosphate (R04620, EC 3.1.3.1). Catalysed by alkaline phosphatase: 102675209, 102677613.
* Dihydropteroate => Dihydrofolate. ATP + Dihydropteroate + L-Glutamate <=> ADP + Orthophosphate + Dihydrofolate (R02237, EC 6.3.2.17). Catalysed by folylpolyglutamate synthase: Fpgs1 (102672189).
* Dihydrofolate <=> Tetrahydrofolate. Tetrahydrofolate + NAD+ <=> Dihydrofolate + NADH + H+ (R00936, EC 1.5.1.3). Catalysed by dihydrofolate reductase: Dhfr (102680624).
* Dihydrofolate <=> Tetrahydrofolate. Tetrahydrofolate + NADP+ <=> Dihydrofolate + NADPH + H+ (R00939, EC 1.5.1.3). Catalysed by dihydrofolate reductase: Dhfr.
* 7,8-Dihydroneopterin 3'-triphosphate => 6-Carboxy-5,6,7,8-tetrahydropterin. 7,8-Dihydroneopterin 3'-triphosphate + H2O <=> 6-Carboxy-5,6,7,8-tetrahydropterin + Acetaldehyde + Triphosphate (R09959, EC 4.1.2.50). Catalysed by 6-pyruvoyltetrahydropterin/6-carboxytetrahydropterin synthase: purple (102670866).
* 7,8-Dihydroneopterin 3'-triphosphate => 6-Pyruvoyltetrahydropterin. 7,8-Dihydroneopterin 3'-triphosphate <=> 6-Pyruvoyltetrahydropterin + Triphosphate (R04286, EC 4.2.3.12). Catalysed by 6-pyruvoyltetrahydropterin/6-carboxytetrahydropterin synthase: purple.
* 6-Pyruvoyltetrahydropterin => Tetrahydrobiopterin. Tetrahydrobiopterin + 2 NADP+ <=> 6-Pyruvoyltetrahydropterin + 2 NADPH + 2 H+ (R08208, EC 1.1.1.153). Catalysed by sepiapterin reductase: Sptr (102679157).
* Dihydrofolate <=> Folate. Dihydrofolate + NAD+ <=> Folate + NADH + H+ (R02235, EC 1.5.1.3). Catalysed by dihydrofolate reductase: Dhfr.
* Folate => Tetrahydrofolate. Tetrahydrofolate + 2 NAD+ <=> Folate + 2 NADH + 2 H+ (R00937, EC 1.5.1.3). Catalysed by dihydrofolate reductase: Dhfr.
* Tetrahydrofolate <=> THF-L-glutamate. ATP + Tetrahydrofolate + L-Glutamate <=> ADP + Orthophosphate + THF-L-glutamate (R00942, EC 6.3.2.17). Catalysed by folylpolyglutamate synthase: Fpgs1.
* Folate => Tetrahydrofolate. Tetrahydrofolate + 2 NADP+ <=> Folate + 2 NADPH + 2 H+ (R00940, EC 1.5.1.3). Catalysed by dihydrofolate reductase: Dhfr.
* Dihydrofolate <=> Folate. Dihydrofolate + NADP+ <=> Folate + NADPH + H+ (R02236, EC 1.5.1.3). Catalysed by dihydrofolate reductase: Dhfr.
* 6-Pyruvoyltetrahydropterin => 6-Lactoyl-5,6,7,8-tetrahydropterin. 6-Lactoyl-5,6,7,8-tetrahydropterin + NADP+ <=> 6-Pyruvoyltetrahydropterin + NADPH + H+ (R04285, EC 1.1.1.184). Catalysed by carbonyl reductase 1: 102678531.
* 6-Lactoyl-5,6,7,8-tetrahydropterin => Tetrahydrobiopterin. Tetrahydrobiopterin + NADP+ <=> 6-Lactoyl-5,6,7,8-tetrahydropterin + NADPH + H+ (R01813, EC 1.1.1.153). Catalysed by sepiapterin reductase: Sptr.
* Tetrahydrobiopterin => 4a-Hydroxytetrahydrobiopterin. L-Phenylalanine + Tetrahydrobiopterin + Oxygen <=> L-Tyrosine + 4a-Hydroxytetrahydrobiopterin (R07211, EC 1.14.16.1). Catalysed by phenylalanine-4-hydroxylase: Hn (102674071).
* 4a-Hydroxytetrahydrobiopterin => Dihydrobiopterin. 4a-Hydroxytetrahydrobiopterin <=> Dihydrobiopterin + H2O (R04734, EC 4.2.1.96). Catalysed by 4a-hydroxytetrahydrobiopterin dehydratase: Pcd (102671384).
* Dihydrobiopterin <=> Tetrahydrobiopterin. Dihydrobiopterin + NADH + H+ <=> Tetrahydrobiopterin + NAD+ (R01793, EC 1.5.1.34). Catalysed by dihydropteridine reductase: Dhpr (102675060).
* Tetrahydrobiopterin => 4a-Hydroxytetrahydrobiopterin. L-Tyrosine + Tetrahydrobiopterin + Oxygen <=> 3,4-Dihydroxy-L-phenylalanine + 4a-Hydroxytetrahydrobiopterin (R07212, EC 1.14.16.2). Catalysed by tyrosine 3-monooxygenase: ple (102675778).
* Tetrahydrobiopterin => 4a-Hydroxytetrahydrobiopterin. L-Tryptophan + Tetrahydrobiopterin + Oxygen <=> 5-Hydroxy-L-tryptophan + 4a-Hydroxytetrahydrobiopterin (R07213, EC 1.14.16.4). Catalysed by tryptophan 5-monooxygenase: Trhn (102672109).
* Dihydrobiopterin <=> Tetrahydrobiopterin. Dihydrobiopterin + NADPH + H+ <=> Tetrahydrobiopterin + NADP+ (R01794, EC 1.5.1.34). Catalysed by dihydropteridine reductase: Dhpr.
* 7,8-Dihydrobiopterin => Tetrahydrobiopterin. Tetrahydrobiopterin + NADP+ <=> 7,8-Dihydrobiopterin + NADPH + H+ (R11765, EC 1.5.1.3). Catalysed by dihydrofolate reductase: Dhfr.
* Sepiapterin => 7,8-Dihydrobiopterin. 7,8-Dihydrobiopterin + NADP+ <=> Sepiapterin + NADPH + H+ (R02975, EC 1.1.1.153, 1.1.1.184). Catalysed by sepiapterin reductase: Sptr; carbonyl reductase 1: 102678531.
* 6-Pyruvoyltetrahydropterin => 6-(1'-Hydroxy-2'-oxopropyl)-tetrahydropterin. 6-(1'-Hydroxy-2'-oxopropyl)-tetrahydropterin + NADP+ <=> 6-Pyruvoyltetrahydropterin + NADPH + H+ (R11763, EC 1.1.1.153). Catalysed by sepiapterin reductase: Sptr.
* Molybdoenzyme molybdenum cofactor => Thio-molybdenum cofactor. Molybdoenzyme molybdenum cofactor + L-Cysteine + Reduced acceptor + H+ <=> Thio-molybdenum cofactor + L-Alanine + H2O + Acceptor (R11583, EC 2.8.1.9). Catalysed by molybdenum cofactor sulfurtransferase: mal (102680384).
* THF-polyglutamate <=> THF-polyglutamate. ATP + THF-polyglutamate(n) + L-Glutamate <=> ADP + Orthophosphate + THF-polyglutamate(n+1) (R04241, EC 6.3.2.17). Catalysed by folylpolyglutamate synthase: Fpgs1.

Modules complete in this genome:
* Molybdenum cofactor biosynthesis, GTP => molybdenum cofactor (M00880)
